Organism: Equus caballus

Ligands in cell-cell communication lists:
LRRC4C: listed by ConnectomeDB2025; inferred from the human pair; PMID 14595443, 23986473, 25411505

Receptor: NTNG1